Carbohydrate-active enzymes of one genome, by CAZy family (locus or protein name [GenBank protein]).
Glycoside Hydrolases (GH) in 6 proteins; GlycosylTransferases (GT) in 25 proteins; Carbohydrate Esterases (CE) in 1 proteins; Carbohydrate-Binding Modules (CBM) in 1 proteins

GH3 (1): ACN2C1_04975 [XPS50187.1]
GH17 (1): ACN2C1_08060 [XPS48686.1]
GH17+GT2 (1): ACN2C1_06805 [XPS50312.1]
GH23 (1): ACN2C1_05780 [XPS48254.1]
GH23+CBM50 (1): ACN2C1_04705 [XPS50133.1]
GH102 (1): ACN2C1_10205 [XPS49077.1]
GT2 (2): ACN2C1_08335 [XPS48733.1]; ACN2C1_08325 [XPS48731.1]
GT4 (9): ACN2C1_03240 [XPS49849.1]; ACN2C1_03280 [XPS49857.1]; ACN2C1_08320 [XPS48730.1]; ACN2C1_03270 (fragment) [XPS49855.1]; ACN2C1_08345 [XPS48735.1]; ACN2C1_03250 [XPS49851.1]; ACN2C1_08250 (fragment) [XPS48717.1]; ACN2C1_03210 [XPS49843.1]; ACN2C1_08330 [XPS48732.1]
GT9 (3): ACN2C1_08280 (WaaF) [XPS48722.1]; ACN2C1_08290 [XPS48724.1]; ACN2C1_08390 (WaaC) [XPS48744.1]
GT19 (1): ACN2C1_10315 (LpxB) [XPS49099.1]
GT28 (1): ACN2C1_08805 [XPS48814.1]
GT30 (1): ACN2C1_09145 (WaaA) [XPS48876.1]
GT51 (1): ACN2C1_08770 [XPS48807.1]
GT56 (1): ACN2C1_10530 [XPS49141.1]
GT119 (2): ACN2C1_08810 [XPS48815.1]; ACN2C1_04855 [XPS50163.1]
GT121 (1): ACN2C1_08350 [XPS48736.1]
GTnc (2): ACN2C1_10435 (PseG) [XPS49123.1]; ACN2C1_03195 [XPS49840.1]
CE11 (1): ACN2C1_09470 (LpxC) [XPS48935.1]

This is Aliarcobacter butzleri BNI-3167.